L-leucine biosynthesis in Micromonas commoda

Class: Amino-acid biosynthesis. Proteins placed by automatic annotation (unreviewed entries).

Sub-pathway: L-leucine from 3-methyl-2-oxobutanoate
Step 1 of 4: 2-isopropylmalate synthase (EC 2.3.3.13). Genes: MICPUN_96632 (C1FID7)
  3-methyl-2-oxobutanoate + acetyl-CoA + H2O = (2S)-2-isopropylmalate + CoA + H(+) [RHEA:21524]
Step 2 of 4: 3-isopropylmalate dehydratase (EC 4.2.1.33). Genes: MICPUN_96879 (C1FEI6)
  (2R,3S)-3-isopropylmalate = (2S)-2-isopropylmalate [RHEA:32287]
Step 3 of 4: 3-isopropylmalate dehydrogenase (EC 1.1.1.85). Genes: MICPUN_63361 (C1EFQ3)
  (2R,3S)-3-isopropylmalate + NAD(+) = 4-methyl-2-oxopentanoate + CO2 + NADH [RHEA:32271]
